IMP biosynthesis via de novo pathway in Paenochrobactrum gallinarii

Class: Purine metabolism. Proteins placed by automatic annotation (unreviewed entries).

Sub-pathway: IMP from 5-formamido-1-(5-phospho-D-ribosyl)imidazole-4-carboxamide
Step 1 of 1: IMP cyclohydrolase (EC 3.5.4.10); phosphoribosylaminoimidazolecarboxamide formyltransferase (EC 2.1.2.3). Genes: purH (FHS77_002534, A0A841LZN5)
  IMP + H2O = 5-formamido-1-(5-phospho-D-ribosyl)imidazole-4-carboxamide [RHEA:18445]
  (6R)-10-formyltetrahydrofolate + 5-amino-1-(5-phospho-beta-D-ribosyl)imidazole-4-carboxamide = 5-formamido-1-(5-phospho-D-ribosyl)imidazole-4-carboxamide + (6S)-5,6,7,8-tetrahydrofolate [RHEA:22192]

Sub-pathway: N(1)-(5-phospho-D-ribosyl)glycinamide from 5-phospho-alpha-D-ribose 1-diphosphate
Step 1 of 2: amidophosphoribosyltransferase (EC 2.4.2.14). Genes: purF (FHS77_000762, A0A841M258)
  5-phospho-beta-D-ribosylamine + L-glutamate + diphosphate = 5-phospho-alpha-D-ribose 1-diphosphate + L-glutamine + H2O [RHEA:14905]
Step 2 of 2: phosphoribosylamine--glycine ligase (EC 6.3.4.13). Genes: purD (FHS77_002371, A0A841LU26)
  5-phospho-beta-D-ribosylamine + glycine + ATP = N(1)-(5-phospho-beta-D-ribosyl)glycinamide + ADP + phosphate + H(+) [RHEA:17453]

Sub-pathway: N(2)-formyl-N(1)-(5-phospho-D-ribosyl)glycinamide from N(1)-(5-phospho-D-ribosyl)glycinamide (10-formyl THF route)
Step 1 of 1: phosphoribosylglycinamide formyltransferase 1 (EC 2.1.2.2). Genes: purN (FHS77_000721, A0A841LUL9)
  N(1)-(5-phospho-beta-D-ribosyl)glycinamide + (6R)-10-formyltetrahydrofolate = N(2)-formyl-N(1)-(5-phospho-beta-D-ribosyl)glycinamide + (6S)-5,6,7,8-tetrahydrofolate + H(+) [RHEA:15053]

Sub-pathway: 5-amino-1-(5-phospho-D-ribosyl)imidazole from N(2)-formyl-N(1)-(5-phospho-D-ribosyl)glycinamide
Step 1 of 2: phosphoribosylformylglycinamidine synthase (EC 6.3.5.3). Genes: purL (FHS77_000071, A0A841LNK3), purS (FHS77_000067, A0A841LV94)
  N(2)-formyl-N(1)-(5-phospho-beta-D-ribosyl)glycinamide + L-glutamine + ATP + H2O = 2-formamido-N(1)-(5-O-phospho-beta-D-ribosyl)acetamidine + L-glutamate + ADP + phosphate + H(+) [RHEA:17129]
Step 1 of 2: phosphoribosylformylglycinamidine synthase (EC 6.3.5.3); glutaminase (EC 3.5.1.2). Genes: purQ (FHS77_000068, A0A841LRN9)
  N(2)-formyl-N(1)-(5-phospho-beta-D-ribosyl)glycinamide + L-glutamine + ATP + H2O = 2-formamido-N(1)-(5-O-phospho-beta-D-ribosyl)acetamidine + L-glutamate + ADP + phosphate + H(+) [RHEA:17129]
  L-glutamine + H2O = L-glutamate + NH4(+) [RHEA:15889]
Step 2 of 2: phosphoribosylformylglycinamidine cyclo-ligase (EC 6.3.3.1). Genes: purM (FHS77_000720, A0A841LSG0)
  2-formamido-N(1)-(5-O-phospho-beta-D-ribosyl)acetamidine + ATP = 5-amino-1-(5-phospho-beta-D-ribosyl)imidazole + ADP + phosphate + H(+) [RHEA:23032]

Sub-pathway: 5-amino-1-(5-phospho-D-ribosyl)imidazole-4-carboxylate from 5-amino-1-(5-phospho-D-ribosyl)imidazole (N5-CAIR route)
Step 1 of 2: 5-(carboxyamino)imidazole ribonucleotide synthase (EC 6.3.4.18). Genes: purK (FHS77_001850, A0A841M0C4)
  5-amino-1-(5-phospho-beta-D-ribosyl)imidazole + hydrogencarbonate + ATP = 5-carboxyamino-1-(5-phospho-D-ribosyl)imidazole + ADP + phosphate + 2 H(+) [RHEA:19317]
Step 2 of 2: 5-(carboxyamino)imidazole ribonucleotide mutase (EC 5.4.99.18). Genes: purE (FHS77_001851, A0A841LWQ7)
  5-carboxyamino-1-(5-phospho-D-ribosyl)imidazole + H(+) = 5-amino-1-(5-phospho-D-ribosyl)imidazole-4-carboxylate [RHEA:13193]

Sub-pathway: 5-amino-1-(5-phospho-D-ribosyl)imidazole-4-carboxamide from 5-amino-1-(5-phospho-D-ribosyl)imidazole-4-carboxylate
Step 1 of 2: phosphoribosylaminoimidazolesuccinocarboxamide synthase (EC 6.3.2.6). Genes: FHS77_001144 (A0A841LUR4), purC (FHS77_000066, A0A841M0B9)
  5-amino-1-(5-phospho-D-ribosyl)imidazole-4-carboxylate + L-aspartate + ATP = (2S)-2-[5-amino-1-(5-phospho-beta-D-ribosyl)imidazole-4-carboxamido]succinate + ADP + phosphate + 2 H(+) [RHEA:22628]
Step 2 of 2: adenylosuccinate lyase (EC 4.3.2.2). Genes: FHS77_000039 (A0A841LZG1)
  N(6)-(1,2-dicarboxyethyl)-AMP = fumarate + AMP [RHEA:16853]
  (2S)-2-[5-amino-1-(5-phospho-beta-D-ribosyl)imidazole-4-carboxamido]succinate = 5-amino-1-(5-phospho-beta-D-ribosyl)imidazole-4-carboxamide + fumarate [RHEA:23920]

Sub-pathway: formate from 10-formyl-5,6,7,8-tetrahydrofolate
Step 1 of 1: formyltetrahydrofolate deformylase (EC 3.5.1.10). Genes: purU (FHS77_000464, A0A841LRT5)
  (6R)-10-formyltetrahydrofolate + H2O = (6S)-5,6,7,8-tetrahydrofolate + formate + H(+) [RHEA:19833]
